Organism: Proteus columbae. Proteins placed by automatic annotation (unreviewed entries).

Sub-pathway: D-fructose 6-phosphate from N-acetylneuraminate
Step 3 of 5: N-acylglucosamine-6-phosphate 2-epimerase (EC 5.1.3.9). Genes: nanE (F1325_18490, A0A6I7DFT6)
  an N-acyl-D-glucosamine 6-phosphate = an N-acyl-D-mannosamine 6-phosphate [RHEA:23932]
Step 5 of 5: glucosamine-6-phosphate deaminase (EC 3.5.99.6). Genes: nagB (F1325_05100, A0A6I7D1Y7)
  alpha-D-glucosamine 6-phosphate + H2O = beta-D-fructose 6-phosphate + NH4(+) [RHEA:12172]

Pathway: N-acetylneuraminate degradation (amino-sugar metabolism) in Proteus columbae.
